3-deoxy-D-manno-octulosonate biosynthesis in Sandarakinorhabdus cyanobacteriorum

Class: Carbohydrate biosynthesis. Proteins placed by automatic annotation (unreviewed entries).

Sub-pathway: 3-deoxy-D-manno-octulosonate from D-ribulose 5-phosphate
Step 2 of 3: 3-deoxy-8-phosphooctulonate synthase (EC 2.5.1.55). Genes: kdsA (CHU93_14715, A0A255Y9G2)
  D-arabinose 5-phosphate + phosphoenolpyruvate + H2O = 3-deoxy-alpha-D-manno-2-octulosonate-8-phosphate + phosphate [RHEA:14053]
